Organism: Nocardia fluminea. Proteins placed by automatic annotation (unreviewed entries).

Other members. Genes: ATK86_2861 (A0A2N3VA45)

Pathway: cell wall polysaccharide biosynthesis (cell wall biogenesis) in Nocardia fluminea.
